Pathway: Carbon fixation in photosynthetic organisms - Halotalea alkalilenta
KEGG pathway haa00710
Organism: Halotalea alkalilenta (Prokaryotes > Bacteria > other Gammaproteobacteria > Halotalea)
Derived from the reference map by orthology, which does not show that the pathway is active here.
Only part of this genome's gene assignments is listed here.
Class: Metabolism > Energy metabolism

## Reductive pentose phosphate cycle (Calvin cycle) (module M00165, partly present)
(1) CO2 + D-Ribulose 1,5-bisphosphate => 3-Phospho-D-glycerate. Reaction R00024.
(2) 3-Phospho-D-glycerate => 3-Phospho-D-glyceroyl phosphate. ATP + 3-Phospho-D-glycerate <=> ADP + 3-Phospho-D-glyceroyl phosphate (R01512, EC 2.7.2.3). Catalysed by phosphoglycerate kinase: A5892_00770.
(3) 3-Phospho-D-glyceroyl phosphate => D-Glyceraldehyde 3-phosphate. D-Glyceraldehyde 3-phosphate + Orthophosphate + NAD+ <=> 3-Phospho-D-glyceroyl phosphate + NADH + H+ (R01061, EC 1.2.1.12). Catalysed by glyceraldehyde 3-phosphate dehydrogenase (phosphorylating): A5892_03675, gapA (A5892_05940).
(4) D-Glyceraldehyde 3-phosphate <=> Glycerone phosphate (R01015, EC 5.3.1.1). Catalysed by triosephosphate isomerase (TIM): A5892_00155.
(5) D-Glyceraldehyde 3-phosphate + Glycerone phosphate => D-Fructose 1,6-bisphosphate. D-Fructose 1,6-bisphosphate <=> Glycerone phosphate + D-Glyceraldehyde 3-phosphate (R01068, EC 4.1.2.13). Catalysed by fructose-bisphosphate aldolase, class II: A5892_00775; fructose-bisphosphate aldolase, class I: A5892_04915.
(6) D-Fructose 1,6-bisphosphate => D-Fructose 6-phosphate. Reaction R00762.
(7) D-Fructose 6-phosphate + D-Glyceraldehyde 3-phosphate <=> D-Erythrose 4-phosphate + D-Xylulose 5-phosphate (R01067, EC 2.2.1.1). Catalysed by transketolase: A5892_00765, A5892_04105, A5892_04110.
(8) D-Erythrose 4-phosphate + Glycerone phosphate => Sedoheptulose 1,7-bisphosphate. Sedoheptulose 1,7-bisphosphate <=> Glycerone phosphate + D-Erythrose 4-phosphate (R01829, EC 4.1.2.13). Catalysed by fructose-bisphosphate aldolase, class II: A5892_00775; fructose-bisphosphate aldolase, class I: A5892_04915.
(9) From the product of step 7: D-Erythrose 4-phosphate + D-Fructose 6-phosphate => Sedoheptulose 7-phosphate + D-Glyceraldehyde 3-phosphate. Sedoheptulose 7-phosphate + D-Glyceraldehyde 3-phosphate <=> D-Erythrose 4-phosphate + D-Fructose 6-phosphate (R08575, EC 2.2.1.2). Catalysed by transaldolase: A5892_17910.
(10) From the product of step 8: Sedoheptulose 1,7-bisphosphate => Sedoheptulose 7-phosphate. Reaction R01845.
(11) Sedoheptulose 7-phosphate + D-Glyceraldehyde 3-phosphate <=> D-Ribose 5-phosphate + D-Xylulose 5-phosphate (R01641, EC 2.2.1.1). Catalysed by transketolase: A5892_00765, A5892_04105, A5892_04110.
(12) D-Ribose 5-phosphate <=> D-Ribulose 5-phosphate (R01056, EC 5.3.1.6). Catalysed by ribose 5-phosphate isomerase A: A5892_03360; ribose 5-phosphate isomerase B: A5892_00755, A5892_15490.
(13) From the product of step 11: D-Xylulose 5-phosphate => D-Ribulose 5-phosphate. D-Ribulose 5-phosphate <=> D-Xylulose 5-phosphate (R01529, EC 5.1.3.1). Catalysed by ribulose-phosphate 3-epimerase: A5892_14045.
(14) D-Ribulose 5-phosphate => D-Ribulose 1,5-bisphosphate. ATP + D-Ribulose 5-phosphate <=> ADP + D-Ribulose 1,5-bisphosphate (R01523, EC 2.7.1.19). Catalysed by phosphoribulokinase: A5892_14680.

## C4-dicarboxylic acid cycle, phosphoenolpyruvate carboxykinase type (module M00170, partly present)
(1) Phosphoenolpyruvate => Oxaloacetate. Orthophosphate + Oxaloacetate <=> H2O + Phosphoenolpyruvate + CO2 (R00345, EC 4.1.1.31). Catalysed by phosphoenolpyruvate carboxylase: A5892_11380.
(2) Oxaloacetate <=> L-Aspartate. Reaction R00355.
(3) L-Aspartate <=> Oxaloacetate. Reaction R00355.
(4) Oxaloacetate => Phosphoenolpyruvate. ATP + Oxaloacetate <=> ADP + Phosphoenolpyruvate + CO2 (R00341, EC 4.1.1.49). Catalysed by phosphoenolpyruvate carboxykinase (ATP): A5892_16690.
